Organism: Prauserella flavalba. Proteins placed by automatic annotation (unreviewed entries).

Member: assimilatory sulfite reductase (ferredoxin) (EC 1.8.7.1). Genes: BA062_06595 (A0A318ME57)
  hydrogen sulfide + 6 oxidized [2Fe-2S]-[ferredoxin] + 3 H2O = sulfite + 6 reduced [2Fe-2S]-[ferredoxin] + 7 H(+) [RHEA:23132]

Pathway: nitrate reduction (assimilation) (nitrogen metabolism) in Prauserella flavalba.
